Cytoskeleton organisation > actin and tubulin folding > Prefoldin co-chaperone complex > component PFD1
Asparagus officinalis, MapMan bin assignment (PLAZA 5.0)

Identifier: 20.3.2.1
Parent bin: Cytoskeleton organisation > actin and tubulin folding > Prefoldin co-chaperone complex

Genes assigned to this bin (1):
- evm.TU.AsparagusV1_01.48.V1.1
